One subsystem of Path2Models BMID000000140482, a genome-scale metabolic model of Rickettsia slovaca (strain 13-B): 23 reactions and 22 genes.
The model assigns no subsystems; reactions are grouped by the KEGG pathway of their KEGG reaction, so a group may be only a fragment of its pathway. Arrows are two-way because the pipeline did not curate directions.

reaction | equation | compartment | EC | gene rule | PMID
oxalosuccinate carboxy-lyase (2-oxoglutarate-forming) | H(+) + oxalatosuccinate(3-) <-> CO(2) + 2-oxoglutarate | intracellular | 1.1.1.41, 1.1.1.42, 4.1.1.- | RSL_RS01845 [Rsl_416] | -
R00621 | 2 H(+) + 2-oxoglutarate + Thiamine diphosphate <-> CO(2) + 3-Carboxy-1-hydroxypropyl-ThPP | intracellular | 1.2.4.2 | RSL_RS01215 [Rsl_272] or lpdA [Rsl_1414] or odhB [Rsl_271] or lpdA [Rsl_888] | -
R03316 | [Dihydrolipoyllysine-residue succinyltransferase] S-succinyldihydrolipoyllysine + Thiamine diphosphate <-> 3-Carboxy-1-hydroxypropyl-ThPP + Enzyme N6-(lipoyl)lysine | intracellular | 1.2.4.2 | RSL_RS01215 [Rsl_272] or lpdA [Rsl_1414] or odhB [Rsl_271] or lpdA [Rsl_888] | -
R03270 | H(+) + [Dihydrolipoyllysine-residue acetyltransferase] S-acetyldihydrolipoyllysine + Thiamine diphosphate <-> 2-Hydroxyethyl-ThPP + Enzyme N6-(lipoyl)lysine | intracellular | 1.2.4.1 | pdhA [Rsl_408] or RSL_RS01820 [Rsl_410] or lpdA [Rsl_1414] or RSL_RS03580 [Rsl_808] or lpdA [Rsl_888] | -
pyruvate:thiamin diphosphate acetaldehydetransferase (decarboxylating) | H(+) + H(+) + pyruvate + Thiamine diphosphate <-> CO(2) + 2-Hydroxyethyl-ThPP | intracellular | 1.2.4.1, 2.2.1.6, 4.1.1.1 | pdhA [Rsl_408] or RSL_RS01820 [Rsl_410] or lpdA [Rsl_1414] or RSL_RS03580 [Rsl_808] or lpdA [Rsl_888] or MetaCyc_GJCO_348_MONOMER or MetaCyc_GJCO_350_MONOMER | -
pyruvate:ferredoxin 2-oxidoreductase (CoA-acetylating) | H(+) + CO(2) + reduced ferredoxin + acetyl-CoA(4-) <-> CoA + oxidized ferredoxin + pyruvate | intracellular | 1.2.7.-, 1.2.7.1 | lpdA [Rsl_1414] or pdhA [Rsl_408] or RSL_RS01820 [Rsl_410] or RSL_RS03580 [Rsl_808] or lpdA [Rsl_888] | -
2-oxoglutarate:ferredoxin oxidoreductase (decarboxylating) | 2 H(+) + CO(2) + 2 reduced ferredoxin + succinyl-CoA(5-) <-> CoA + 2 oxidized ferredoxin + 2-oxoglutarate | intracellular | 1.2.7.3 | lpdA [Rsl_1414] or odhB [Rsl_271] or RSL_RS01215 [Rsl_272] or lpdA [Rsl_888] | -
Isocitrate:NAD+ oxidoreductase (decarboxylating) | NAD(+) + isocitrate(3-) <-> NADH(2-) + CO(2) + 2-oxoglutarate | intracellular | 1.1.1.286, 1.1.1.41 | RSL_RS01845 [Rsl_416] | -
ATP:oxaloacetate carboxy-lyase (transphosphorylating;phosphoenolpyruvate-forming) | CO(2) + ADP + phosphoenolpyruvate <-> ATP + oxaloacetate | intracellular | 4.1.1.49 | - | -
acetyl-CoA:oxaloacetate C-acetyltransferase (thioester-hydrolysing) | H2O + acetyl-CoA(4-) + oxaloacetate <-> H(+) + CoA + citrate | intracellular | 2.3.3.1, 2.3.3.3, 4.1.3.7 | RSL_RS06685 [Rsl_1491] or MetaCyc_GJCO_1258_MONOMER | -
citrate hydro-lyase (cis-aconitate-forming) | H2O + cis-aconitate(3-) <-> citrate | intracellular | 4.2.1.3, 4.2.1.4 | acnA [Rsl_1406] or MetaCyc_GJCO_1192_MONOMER | -
acetyl-CoA:oxaloacetate C-acetyltransferase [(pro-S)-carboxymethyl-forming, ADP-phosphorylating] | CoA + citrate + ATP <-> acetyl-CoA(4-) + oxaloacetate + ADP + phosphate | intracellular | 2.3.3.8, 4.1.3.6 | RSL_RS06685 [Rsl_1491] | -
acetyl-CoA:enzyme N6-(dihydrolipoyl)lysine S-acetyltransferase | dihydrolipoylprotein + acetyl-CoA(4-) <-> CoA + [Dihydrolipoyllysine-residue acetyltransferase] S-acetyldihydrolipoyllysine | intracellular | 2.3.1.12 | RSL_RS03580 [Rsl_808] or lpdA [Rsl_1414] or pdhA [Rsl_408] or RSL_RS01820 [Rsl_410] or lpdA [Rsl_888] | -
(S)-malate:NAD+ oxidoreductase | H(+) + NADH(2-) + oxaloacetate <-> NAD(+) + (S)-malate | intracellular | 1.1.1.299, 1.1.1.37, 1.1.1.38 | mdh [Rsl_608] | -
(S)-malate hydro-lyase (fumarate-forming) | H2O + fumarate(2-) <-> (S)-malate | intracellular | 4.2.1.2 | fumC [Rsl_1168] or MetaCyc_GJCO_993_MONOMER | -
enzyme N6-(dihydrolipoyl)lysine:NAD+ oxidoreductase | H(+) + NADH(2-) + Enzyme N6-(lipoyl)lysine <-> dihydrolipoylprotein + NAD(+) | intracellular | 1.8.1.4 | lpdA [Rsl_1414] or lpdA [Rsl_888] or odhB [Rsl_271] or RSL_RS01215 [Rsl_272] or pdhA [Rsl_408] or RSL_RS01820 [Rsl_410] or RSL_RS03580 [Rsl_808] | -
succinyl-CoA:enzyme N6-(dihydrolipoyl)lysine S-succinyltransferase | dihydrolipoylprotein + succinyl-CoA(5-) <-> CoA + [Dihydrolipoyllysine-residue succinyltransferase] S-succinyldihydrolipoyllysine | intracellular | 2.3.1.61 | odhB [Rsl_271] or lpdA [Rsl_1414] or RSL_RS01215 [Rsl_272] or lpdA [Rsl_888] | -
Isocitrate:NADP+ oxidoreductase | H(+) + oxalatosuccinate(3-) + NADPH <-> NADP(+) + isocitrate(3-) | intracellular | 1.1.1.42 | RSL_RS01845 [Rsl_416] | -
isocitrate hydro-lyase (cis-aconitate-forming) | H2O + cis-aconitate(3-) <-> isocitrate(3-) | intracellular | 4.2.1.3 | acnA [Rsl_1406] | -
Succinate:CoA ligase (ADP-forming) | ADP + phosphate + succinyl-CoA(5-) <-> CoA + succinate(2-) + ATP | intracellular | 6.2.1.4, 6.2.1.5 | sucD [Rsl_695] or sucC [Rsl_696] | -
Succinate:CoA ligase (GDP-forming) | H(+) + CoA + succinate(2-) + GTP <-> GDP(2-) + phosphate + succinyl-CoA(5-) | intracellular | 6.2.1.4 | sucD [Rsl_695] or sucC [Rsl_696] | -
Succinate:CoA ligase (IDP-forming) | H(+) + phosphate + IDP + succinyl-CoA(5-) <-> CoA + succinate(2-) + ITP(3-) | intracellular | 6.2.1.4 | sucD [Rsl_695] or sucC [Rsl_696] | -
Succinate:ubiquinone oxidoreductase | succinate(2-) + Ubiquinone <-> Ubiquinol + fumarate(2-) | intracellular | 1.3.5.1 | sdhC [Rsl_203] or sdhD [Rsl_204] or sdhA [Rsl_205] or RSL_RS00375 [Rsl_88] | -

Subsystem: Citrate cycle (TCA cycle)